A KEGG organism pathway
Organism: Paraburkholderia acidiphila (Prokaryotes > Bacteria > Betaproteobacteria > Paraburkholderia)
Genes are placed on KEGG's reference pathway by orthology. The organism may not use every step.

[Interactions and regulation (reference wiring, genes placed by orthology)]
- Sulfate/Thiosulfate is linked to the complex of cysA + cysW + cysT + FAZ97_00960 [cysP] (relation type not given).
- Orthophosphate is linked to the complex of pstB + pstA + pstC + pstS (relation type not given).
- L-Lysine/L-Arginine/L-Ornithine is linked to the complex of FAZ97_08505 [argT] group (FAZ97_08505 [argT], FAZ97_24195 [argT], FAZ97_25970 [argT], FAZ97_26560 [argT], FAZ97_27335 [argT], FAZ97_29865 [argT], FAZ97_34415 [argT]) + FAZ97_03875 [hisQ]/FAZ97_08555 [hisQ]/FAZ97_25965 [hisQ] + FAZ97_03870 [hisM]/FAZ97_08550 [hisM]/FAZ97_25960 [hisM] + FAZ97_03865 [hisP]/FAZ97_08545 [hisP]/FAZ97_25955 [hisP] (relation type not given).
- Orthophosphoric monoester is linked to the complex of phnC + phnE + phnD (relation type not given).
- L-Histidine is linked to the complex of FAZ97_03865 [hisP]/FAZ97_08545 [hisP]/FAZ97_25955 [hisP] + FAZ97_03875 [hisQ]/FAZ97_08555 [hisQ]/FAZ97_25965 [hisQ] + FAZ97_03870 [hisM]/FAZ97_08550 [hisM]/FAZ97_25960 [hisM] + FAZ97_03880 [hisJ] (relation type not given).
- Lipopolysaccharide is linked to the complex of FAZ97_03245 [wzt] + FAZ97_03240 [wzm] (relation type not given).
- Taurine is linked to the complex of FAZ97_01160 [tauB] + FAZ97_01165 [tauC] + tauA (relation type not given).
- Alkanesulfonate is linked to the complex of FAZ97_07930 [ssuB]/FAZ97_17660 [ssuB]/FAZ97_17795 [ssuB] + ssuC group (ssuC, FAZ97_17665 [ssuC], FAZ97_17670 [ssuC], FAZ97_17790 [ssuC]) + FAZ97_17675 [ssuA] group (FAZ97_17675 [ssuA], FAZ97_17800 [ssuA], FAZ97_19140 [ssuA], FAZ97_19255 [ssuA], FAZ97_24350 [ssuA], FAZ97_31805 [ssuA], FAZ97_32885 [ssuA]) (relation type not given).
- L-Glutamate/L-Aspartate is linked to the complex of FAZ97_02050 [gltL] + FAZ97_02040 [gltJ] + gltK + FAZ97_02035 [gltI]/FAZ97_20700 [gltI] (relation type not given).
- Octopine/Nopaline is linked to the complex of FAZ97_18520 [occP] + FAZ97_18530 [occQ] + FAZ97_18525 [occM] + FAZ97_18535 [occT] (relation type not given).
- Lipo-oligosaccharide is linked to the complex of nodI + FAZ97_07855 [nodJ] (relation type not given).
- Fe3+ is linked to the complex of FAZ97_16050 [afuC] + FAZ97_16055 [afuB] + FAZ97_16060 [afuA] (relation type not given).
- Molybdate is linked to the complex of FAZ97_23410 [modC] + FAZ97_23405 [modA]/FAZ97_26230 [modA]/FAZ97_27640 [modA] (relation type not given).
- L-Cystine is linked to the complex of FAZ97_08005 [tcyB] + FAZ97_08000 [tcyA]/FAZ97_25700 [tcyA] (relation type not given).
- Lipoprotein is linked to the complex of lolD + FAZ97_05725 [lolC_E_F] (relation type not given).
- Putrescine is linked to the complex of FAZ97_06610 [potI]/FAZ97_23770 [potI] + potA + FAZ97_06595 [potF]/FAZ97_23785 [potF] + FAZ97_06605 [potH]/FAZ97_23775 [potH] (relation type not given).
- 2-Aminoethylphosphonate is linked to the complex of phnV + phnT + phnS + FAZ97_15870 [phnU] (relation type not given).
- Lipopolysaccharide is linked to the complex of lptB + lptG + lptF (relation type not given).
- Maltose/Maltodextrin is linked to ugpC/FAZ97_06865 [msmX] (relation type not given).
- Betaine/Choline/L-Proline is linked to the complex of FAZ97_18815 [proV]/FAZ97_24665 [proV]/FAZ97_30940 [proV] + choW/FAZ97_24660 [proW]/FAZ97_30945 [proW] + choX group (choX, FAZ97_18810 [proX], FAZ97_24565 [proX], FAZ97_24655 [proX], FAZ97_30950 [proX]) (relation type not given).
- Betaine/Choline/L-Proline is linked to the complex of FAZ97_34865 [opuA] + FAZ97_34870 [opuBD]/FAZ97_34880 [opuBD] + FAZ97_34875 [opuC] (relation type not given).
- Galactose oligosaccharide/Cyclomaltodextrin/Maltodextrin is linked to ugpC/FAZ97_06865 [msmX] (relation type not given).
- L-Valine/L-Leucine/L-Isoleucine is linked to the complex of FAZ97_10930 [livF] group (FAZ97_10930 [livF], FAZ97_14145 [livF], FAZ97_14185 [livF], FAZ97_20845 [livF], FAZ97_22655 [livF], FAZ97_22690 [livF], FAZ97_26460 [livF], FAZ97_33180 [livF], FAZ97_33910 [livF]) + livG group (livG, FAZ97_14150 [livG], FAZ97_33905 [livG], FAZ97_10935 [livG], FAZ97_14190 [livG], FAZ97_22660 [livG], FAZ97_22695 [livG], FAZ97_26455 [livG], FAZ97_33185 [livG]) + livM group (livM, FAZ97_10940 [livM], FAZ97_14150 [livG], FAZ97_14170 [livM], FAZ97_22665 [livM], FAZ97_22700 [livM], FAZ97_24815 [livM], FAZ97_26450 [livM], FAZ97_33190 [livM], FAZ97_33905 [livG]) + livH group (livH, FAZ97_10945 [livH], FAZ97_14155 [livH], FAZ97_14175 [livH], FAZ97_22670 [livH], FAZ97_22705 [livH], FAZ97_24820 [livH], FAZ97_26445 [livH], FAZ97_33195 [livH], FAZ97_33900 [livH]) + FAZ97_00565 [livK] group (FAZ97_00565 [livK], FAZ97_01040 [livK], FAZ97_02125 [livK], FAZ97_03535 [livK], FAZ97_04530 [livK], FAZ97_08650 [livK], FAZ97_14045 [livK], FAZ97_14160 [livK], FAZ97_14165 [livK], FAZ97_14180 [livK], FAZ97_20310 [livK], FAZ97_20865 [livK], FAZ97_22675 [livK], FAZ97_22710 [livK], FAZ97_23930 [livK], FAZ97_24825 [livK], FAZ97_25080 [livK], FAZ97_26440 [livK], FAZ97_30600 [livK], FAZ97_32320 [livK], FAZ97_33200 [livK], FAZ97_33205 [livK], FAZ97_33895 [livK]) (relation type not given).
- Melibiose/Raffinose/Isomaltotriose is linked to the complex of ugpC/FAZ97_06865 [msmX] + FAZ97_29050 [msmG] + FAZ97_29055 [msmF] + FAZ97_29060 [msmE] (relation type not given).
- Mannitol/D-Sorbitol is linked to the complex of ugpC/FAZ97_06865 [msmX] + FAZ97_11450 [smoG] + FAZ97_11455 [smoF] + FAZ97_11460 [smoE] (relation type not given).
- D-Methionine is linked to the complex of FAZ97_10175 [metN]/FAZ97_14580 [metN] + metI + FAZ97_01365 [metQ] group (FAZ97_01365 [metQ], FAZ97_10165 [metQ], FAZ97_14575 [metQ], FAZ97_19250 [metQ], FAZ97_26200 [metQ], FAZ97_30115 [metQ]) (relation type not given).
- Urea is linked to the complex of urtE + urtD + urtC + urtB + urtA (relation type not given).
- Sucrose/Maltose/alpha,alpha-Trehalose is linked to ugpC/FAZ97_06865 [msmX] (relation type not given).
- Oligopeptide is linked to the complex of FAZ97_33100 [oppF] + FAZ97_33095 [oppD] + FAZ97_33090 [oppC] + FAZ97_33085 [oppB] + FAZ97_33080 [oppA] (relation type not given).
- Dipeptide/Heme/5-Aminolevulinate is linked to the complex of FAZ97_13535 [dppF] + FAZ97_13540 [dppD] + FAZ97_13545 [dppC] + FAZ97_13550 [dppB] + FAZ97_00970 [dppA]/FAZ97_13555 [dppA] (relation type not given).
- alpha,alpha-Trehalose/Maltose is linked to ugpC (relation type not given).
- Glutathione is linked to the complex of FAZ97_34810 [gsiA] + gsiD + gsiC + gsiB (relation type not given).
- Cellobiose is linked to the complex of ugpC/FAZ97_06865 [msmX] + FAZ97_29095 [cebG] + FAZ97_29100 [cebF] + FAZ97_29105 [cebE] (relation type not given).
- alpha-1,5-L-Arabinobiose/alpha-1,5-L-Arabinotriose/alpha-1,5-L-Arabinotetraose is linked to ugpC/FAZ97_06865 [msmX] (relation type not given).
- Chitobiose is linked to ugpC/FAZ97_06865 [msmX] (relation type not given).
- Phospholipid is linked to the complex of FAZ97_01090 [mlaF]/FAZ97_12850 [mlaF] + mlaE/FAZ97_01085 [mlaE] + FAZ97_12830 [mlaC]/FAZ97_23580 [mlaC]/FAZ97_33975 [mlaC] + mlaD/FAZ97_01095 [mlaD] + FAZ97_12825 [mlaB] (relation type not given).
- Fe(III)hydroxamate is linked to the complex of FAZ97_25235 [fhuD] + fhuB + FAZ97_25220 [fhuC] (relation type not given).
- D-Glucose/D-Mannose is linked to the complex of ugpC/FAZ97_06865 [msmX] + FAZ97_06860 [gtsC]/FAZ97_10715 [gtsC] + FAZ97_06855 [gtsB]/FAZ97_10720 [gtsB] + FAZ97_06850 [gtsA]/FAZ97_10725 [gtsA] (relation type not given).
- Adenosine/Inosine/Uridine is linked to the complex of FAZ97_06555 [bmpA]/FAZ97_25670 [bmpA]/FAZ97_26980 [bmpA] + FAZ97_06550 [nupC]/FAZ97_26970 [nupC] + FAZ97_06540 [nupA]/FAZ97_26960 [nupA] + FAZ97_06545 [nupB]/FAZ97_26975 [nupB] (relation type not given).
- L-Arabinose is linked to the complex of FAZ97_01800 [araG]/FAZ97_34325 [araG] + araH + FAZ97_01795 [araF]/FAZ97_34320 [araF] (relation type not given).
- D-Xylose is linked to the complex of xylG/FAZ97_30705 [xylG] + FAZ97_05310 [xylH]/FAZ97_30710 [xylH] + xylF/FAZ97_30700 [xylF] (relation type not given).
- AI-2/D-Ribose/D-Xylose is linked to the complex of FAZ97_21745 [rbsC] group (FAZ97_21745 [rbsC], FAZ97_03500 [rbsA], FAZ97_06795 [rbsA], FAZ97_19075 [rbsA], FAZ97_19680 [rbsA], FAZ97_28890 [rbsA], FAZ97_31790 [rbsA], FAZ97_33485 [rbsA], FAZ97_34950 [rbsA]) + rbsC group (rbsC, FAZ97_03505 [rbsC], FAZ97_06440 [rbsC], FAZ97_06800 [rbsC], FAZ97_19080 [rbsC], FAZ97_19675 [rbsC], FAZ97_21740 [rbsC], FAZ97_21745 [rbsC], FAZ97_31795 [rbsC], FAZ97_33480 [rbsC], FAZ97_34955 [rbsC], FAZ97_34960 [rbsC]) + rbsB group (rbsB, FAZ97_03510 [rbsB], FAZ97_06435 [rbsB], FAZ97_06790 [rbsB], FAZ97_19085 [rbsB], FAZ97_19685 [rbsB], FAZ97_21750 [rbsB], FAZ97_22570 [rbsB], FAZ97_31800 [rbsB], FAZ97_33475 [rbsB], FAZ97_34945 [rbsB]) (relation type not given).
- D-Galactofuranose is linked to the complex of FAZ97_33515 [ytfQ]/FAZ97_34385 [ytfQ] + FAZ97_33520 [ytfR]/FAZ97_34380 [ytfR] + yjfF group (yjfF, FAZ97_33525 [ytfT], FAZ97_33530 [ytfT], FAZ97_34375 [ytfT]) (relation type not given).
- D-Rhamnose is linked to the complex of FAZ97_21135 [rhaT] + FAZ97_21125 [rhaQ] + FAZ97_21130 [rhaP] + rhaS (relation type not given).
- Erythritol is linked to the complex of FAZ97_28290 [eryE] + FAZ97_28285 [eryF] + FAZ97_28300 [eryG] (relation type not given).
- sn-Glycerol 3-phosphate is linked to the complex of ugpC + ugpE + ugpA + ugpB (relation type not given).

[Genes]
- FAZ97_00960: sulfate ABC transporter substrate-binding protein [K02048]
- FAZ97_07825: sulfate ABC transporter substrate-binding protein [K23163]
- cysT (FAZ97_07820): sulfate ABC transporter permease subunit CysT [K02046]
- cysW (FAZ97_07815): sulfate ABC transporter permease subunit CysW [K02047]
- cysA (FAZ97_07810): sulfate ABC transporter ATP-binding protein [K02045; EC 7.3.2.3]
- tauA (FAZ97_01155): taurine ABC transporter substrate-binding protein [K15551]
- FAZ97_01165: ABC transporter permease subunit [K15552]
- FAZ97_01160: ATP-binding cassette domain-containing protein [K10831; EC 7.6.2.7]
- FAZ97_17675: nitrate ABC transporter substrate-binding protein [K15553]
- FAZ97_17800: transporter substrate-binding domain-containing protein [K15553]
- FAZ97_19140: aliphatic sulfonate ABC transporter substrate-binding protein [K15553]
- FAZ97_19255: aliphatic sulfonate ABC transporter substrate-binding protein [K15553]
- FAZ97_24350: transporter substrate-binding domain-containing protein [K15553]
- FAZ97_31805: aliphatic sulfonate ABC transporter substrate-binding protein [K15553]
- FAZ97_32885: ABC transporter substrate-binding protein [K15553]
- ssuC (FAZ97_07935): aliphatic sulfonate ABC transporter permease SsuC [K15554]
- FAZ97_17665: ABC transporter permease subunit [K15554]
- FAZ97_17670: ABC transporter permease subunit [K15554]
- FAZ97_17790: ABC transporter permease subunit [K15554]
- FAZ97_07930: ATP-binding cassette domain-containing protein [K15555; EC 7.6.2.14]
- FAZ97_17660: ATP-binding cassette domain-containing protein [K15555; EC 7.6.2.14]
- FAZ97_17795: ATP-binding cassette domain-containing protein [K15555; EC 7.6.2.14]
- FAZ97_23405: extracellular solute-binding protein [K02020]
- FAZ97_26230: solute-binding protein [K02020]
- FAZ97_27640: solute-binding protein [K02020]
- FAZ97_23410: ATP-binding cassette domain-containing protein [K02017, K02018; EC 7.3.2.5]
- FAZ97_16060: extracellular solute-binding protein [K02012]
- FAZ97_16055: ABC transporter permease subunit [K02011]
- FAZ97_16050: ATP-binding cassette domain-containing protein [K02010; EC 7.2.2.7]
- FAZ97_06595: extracellular solute-binding protein [K11073]
- FAZ97_23785: extracellular solute-binding protein [K11073]
- FAZ97_06610: ABC transporter permease subunit [K11074]
- FAZ97_23770: ABC transporter permease subunit [K11074]
- FAZ97_06605: ABC transporter permease subunit [K11075]
- FAZ97_23775: ABC transporter permease subunit [K11075]
- potA (FAZ97_06600): polyamine ABC transporter ATP-binding protein [K11076; EC 7.6.2.16]
- potA (FAZ97_23780): polyamine ABC transporter ATP-binding protein [K11076; EC 7.6.2.16]
- phnS (FAZ97_15860): 2-aminoethylphosphonate ABC transporter substrate-binding protein [K11081]
- phnV (FAZ97_15875): 2-aminoethylphosphonate ABC transport system, membrane component PhnV [K11082]
- FAZ97_15870: 2-aminoethylphosphonate ABC transporter permease subunit [K11083]
- phnT (FAZ97_15865): 2-aminoethylphosphonate ABC transport system ATP-binding subunit PhnT [K11084]
- choX (FAZ97_18695): choline ABC transporter substrate-binding protein [K02002]
- FAZ97_18810: glycine/betaine ABC transporter substrate-binding protein [K02002]
- FAZ97_24565: histidine ABC transporter substrate-binding protein [K02002]
- FAZ97_24655: histidine ABC transporter substrate-binding protein [K02002]
- FAZ97_30950: glycine/betaine ABC transporter substrate-binding protein [K02002]
- choW (FAZ97_18820): choline ABC transporter permease subunit [K02001]
- FAZ97_24660: ABC transporter permease subunit [K02001]
- FAZ97_30945: ABC transporter permease subunit [K02001]
- FAZ97_18815: betaine/proline/choline family ABC transporter ATP-binding protein [K02000; EC 7.6.2.9]
- FAZ97_24665: betaine/proline/choline family ABC transporter ATP-binding protein [K02000; EC 7.6.2.9]
- FAZ97_30940: betaine/proline/choline family ABC transporter ATP-binding protein [K02000; EC 7.6.2.9]
- FAZ97_34875: glycine/betaine ABC transporter substrate-binding protein [K05845]
- FAZ97_34870: ABC transporter permease subunit [K05846]
- FAZ97_34880: ABC transporter permease subunit [K05846]
- FAZ97_34865: betaine/proline/choline family ABC transporter ATP-binding protein [K05847; EC 7.6.2.9]
- ugpC (FAZ97_11440): sn-glycerol-3-phosphate ABC transporter ATP-binding protein UgpC [K10111; EC 7.5.2.-]
- ugpC (FAZ97_25250): sn-glycerol-3-phosphate ABC transporter ATP-binding protein UgpC [K10111; EC 7.5.2.-]
- ugpC (FAZ97_29045): sn-glycerol-3-phosphate ABC transporter ATP-binding protein UgpC [K10111; EC 7.5.2.-]
- ugpC (FAZ97_29085): sn-glycerol-3-phosphate ABC transporter ATP-binding protein UgpC [K10111; EC 7.5.2.-]
- ugpC (FAZ97_31730): sn-glycerol-3-phosphate ABC transporter ATP-binding protein UgpC [K10111; EC 7.5.2.-]
- ugpC (FAZ97_34510): sn-glycerol-3-phosphate ABC transporter ATP-binding protein UgpC [K10111; EC 7.5.2.-]
- FAZ97_06865: ATP-binding cassette domain-containing protein [K10112; EC 7.5.2.-]
- ugpC (FAZ97_10710): sn-glycerol-3-phosphate ABC transporter ATP-binding protein UgpC [K10112; EC 7.5.2.-]
- ugpC (FAZ97_23860): sn-glycerol-3-phosphate ABC transporter ATP-binding protein UgpC [K10112; EC 7.5.2.-]
- ugpC (FAZ97_32290): sn-glycerol-3-phosphate ABC transporter ATP-binding protein UgpC [K10112; EC 7.5.2.-]
- ugpC (FAZ97_35060): sn-glycerol-3-phosphate ABC transporter ATP-binding protein UgpC [K10112; EC 7.5.2.-]
- FAZ97_29060: extracellular solute-binding protein [K10117]
- FAZ97_29055: ABC transporter permease subunit [K10118]
- FAZ97_29050: ABC transporter permease subunit [K10119]
- FAZ97_11460: extracellular solute-binding protein [K10227]
- FAZ97_11455: ABC transporter permease subunit [K10228]
- FAZ97_11450: ABC transporter permease subunit [K10229]
- FAZ97_29105: extracellular solute-binding protein [K10240]
- FAZ97_29100: ABC transporter permease subunit [K10241]
- FAZ97_29095: ABC transporter permease subunit [K10242]
- FAZ97_12830: hypothetical protein [K07323]
- FAZ97_23580: ABC transporter substrate-binding protein [K07323]
- FAZ97_33975: ABC transporter substrate-binding protein [K07323]
- FAZ97_01095: MCE family protein [K02067]
- mlaD (FAZ97_12840): outer membrane lipid asymmetry maintenance protein MlaD [K02067]
- FAZ97_01085: MlaE family lipid ABC transporter permease subunit [K02066]
- mlaE (FAZ97_12845): lipid asymmetry maintenance ABC transporter permease subunit MlaE [K02066]
- FAZ97_12825: STAS domain-containing protein [K07122]
- FAZ97_01090: ATP-binding cassette domain-containing protein [K02065]
- FAZ97_12850: ATP-binding cassette domain-containing protein [K02065]
- FAZ97_06555: BMP family ABC transporter substrate-binding protein [K07335]
- FAZ97_25670: BMP family ABC transporter substrate-binding protein [K07335]
- FAZ97_26980: BMP family ABC transporter substrate-binding protein [K07335]
- FAZ97_06545: ABC transporter permease [K23535]
- FAZ97_26975: ABC transporter permease [K23535]
- FAZ97_06550: ABC transporter permease [K23536]
- FAZ97_26970: ABC transporter permease [K23536]
- FAZ97_06540: ATP-binding cassette domain-containing protein [K23537]
- FAZ97_26960: ATP-binding cassette domain-containing protein [K23537]
- FAZ97_06850: extracellular solute-binding protein [K17315]
- FAZ97_10725: extracellular solute-binding protein [K17315]
- FAZ97_06855: ABC transporter permease subunit [K17316]
- FAZ97_10720: ABC transporter permease subunit [K17316]
- FAZ97_06860: ABC transporter permease subunit [K17317]
- FAZ97_10715: ABC transporter permease subunit [K17317]
- FAZ97_03510: substrate-binding domain-containing protein [K10439]
- FAZ97_06435: substrate-binding domain-containing protein [K10439]
- FAZ97_06790: substrate-binding domain-containing protein [K10439]
- FAZ97_19085: substrate-binding domain-containing protein [K10439]
- FAZ97_19685: substrate-binding domain-containing protein [K10439]
- FAZ97_21750: substrate-binding domain-containing protein [K10439]
- FAZ97_22570: substrate-binding domain-containing protein [K10439]
- rbsB (FAZ97_28880): ribose ABC transporter substrate-binding protein RbsB [K10439]
- FAZ97_31800: substrate-binding domain-containing protein [K10439]
- FAZ97_33475: substrate-binding domain-containing protein [K10439]
- FAZ97_34945: substrate-binding domain-containing protein [K10439]
- FAZ97_03505: ABC transporter permease [K10440]
- FAZ97_06440: ABC transporter permease [K10440]
- FAZ97_06800: ABC transporter permease [K10440]
- FAZ97_19080: ABC transporter permease [K10440]
- FAZ97_19675: ribose ABC transporter permease [K10440]
- FAZ97_21740: ABC transporter permease [K10440]
- FAZ97_21745: ATP-binding cassette domain-containing protein [K10440, K10441; EC 7.5.2.7]
- rbsC (FAZ97_28885): ribose ABC transporter permease [K10440]
- FAZ97_31795: ribose ABC transporter permease [K10440]
- FAZ97_33480: ribose ABC transporter [K10440]
- FAZ97_34955: ABC transporter permease [K10440]
- FAZ97_34960: ABC transporter permease [K10440]
- FAZ97_03500: ATP-binding cassette domain-containing protein [K10441; EC 7.5.2.7]
- FAZ97_06795: ATP-binding cassette domain-containing protein [K10441; EC 7.5.2.7]
- FAZ97_19075: ATP-binding cassette domain-containing protein [K10441; EC 7.5.2.7]
- FAZ97_19680: ATP-binding cassette domain-containing protein [K10441; EC 7.5.2.7]
- FAZ97_28890: ATP-binding cassette domain-containing protein [K10441; EC 7.5.2.7]
- FAZ97_31790: ATP-binding cassette domain-containing protein [K10441; EC 7.5.2.7]
- FAZ97_33485: ATP-binding cassette domain-containing protein [K10441; EC 7.5.2.7]
- FAZ97_34950: ATP-binding cassette domain-containing protein [K10441; EC 7.5.2.7]
- rbsD (FAZ97_28895): D-ribose pyranase [K06726; EC 5.4.99.62]
- FAZ97_01795: substrate-binding domain-containing protein [K10537]
- FAZ97_34320: substrate-binding domain-containing protein [K10537]
- araH (FAZ97_01805): L-arabinose ABC transporter permease AraH [K10538]
- araH (FAZ97_34330): L-arabinose ABC transporter permease AraH [K10538]
- FAZ97_01800: L-arabinose ABC transporter ATP-binding protein AraG [K10539; EC 7.5.2.12]
- FAZ97_34325: L-arabinose ABC transporter ATP-binding protein AraG [K10539; EC 7.5.2.12]
- FAZ97_33515: substrate-binding domain-containing protein [K23508]
- FAZ97_34385: substrate-binding domain-containing protein [K23508]
- FAZ97_33525: ABC transporter permease [K23509]
- FAZ97_33530: ABC transporter permease [K23509]
- yjfF (FAZ97_34370): sugar ABC transporter permease YjfF [K23509]
- FAZ97_34375: ABC transporter permease [K23509]
- FAZ97_33520: ATP-binding cassette domain-containing protein [K10820; EC 7.5.2.9]
- FAZ97_34380: ATP-binding cassette domain-containing protein [K10820; EC 7.5.2.9]
- xylF (FAZ97_05300): D-xylose ABC transporter substrate-binding protein [K10543]
- FAZ97_30700: substrate-binding domain-containing protein [K10543]
- FAZ97_05310: sugar ABC transporter permease [K10544]
- FAZ97_30710: sugar ABC transporter permease [K10544]
- xylG (FAZ97_05305): D-xylose ABC transporter ATP-binding protein [K10545; EC 7.5.2.10]
- FAZ97_30705: ATP-binding cassette domain-containing protein [K10545; EC 7.5.2.10]
- rhaS (FAZ97_21120): rhamnose ABC transporter substrate-binding protein [K10559]
- FAZ97_21130: ABC transporter permease [K10560]
- FAZ97_21125: ABC transporter permease [K10561]
- FAZ97_21135: ATP-binding cassette domain-containing protein [K10562; EC 7.5.2.-]
- FAZ97_28300: substrate-binding domain-containing protein [K17202]
- FAZ97_28285: ABC transporter permease [K17203]
- FAZ97_28290: ATP-binding cassette domain-containing protein [K17204]
- ugpB (FAZ97_33340): sn-glycerol-3-phosphate ABC transporter substrate-binding protein UgpB [K05813]
- ugpA (FAZ97_20685): sn-glycerol-3-phosphate ABC transporter permease UgpA [K05814]
- ugpE (FAZ97_20680): sn-glycerol-3-phosphate ABC transporter permease UgpE [K05815]
- ugpC (FAZ97_20675): sn-glycerol-3-phosphate ABC transporter ATP-binding protein UgpC [K05816; EC 7.6.2.10]
- pstS (FAZ97_09450): phosphate ABC transporter substrate-binding protein PstS [K02040]
- pstS (FAZ97_16795): phosphate ABC transporter substrate-binding protein PstS [K02040]
- pstS (FAZ97_25600): phosphate ABC transporter substrate-binding protein PstS [K02040]
- pstC (FAZ97_09445): phosphate ABC transporter permease PstC [K02037]
- pstA (FAZ97_09440): phosphate ABC transporter permease PstA [K02038]
- pstB (FAZ97_09435): phosphate ABC transporter ATP-binding protein PstB [K02036; EC 7.3.2.1]
- phnD (FAZ97_14515): phosphonate ABC transporter substrate-binding protein [K02044]
- phnE (FAZ97_14510): phosphonate ABC transporter, permease protein PhnE [K02042]
- phnC (FAZ97_14520): phosphonate ABC transporter ATP-binding protein [K02041; EC 7.3.2.2]
- FAZ97_08505: transporter substrate-binding domain-containing protein [K10013]
- FAZ97_24195: transporter substrate-binding domain-containing protein [K10013]
- FAZ97_25970: transporter substrate-binding domain-containing protein [K10013]
- FAZ97_26560: transporter substrate-binding domain-containing protein [K10013]
- FAZ97_27335: transporter substrate-binding domain-containing protein [K10013]
- FAZ97_29865: transporter substrate-binding domain-containing protein [K10013]
- FAZ97_34415: transporter substrate-binding domain-containing protein [K10013]
- FAZ97_03870: ABC transporter permease subunit [K10015]
- FAZ97_08550: ABC transporter permease subunit [K10015]
- FAZ97_25960: ABC transporter permease subunit [K10015]
- FAZ97_03875: ABC transporter permease subunit [K10016]
- FAZ97_08555: ABC transporter permease subunit [K10016]
- FAZ97_25965: ABC transporter permease subunit [K10016]
- FAZ97_03865: ATP-binding cassette domain-containing protein [K10017; EC 7.4.2.1]
- FAZ97_08545: ATP-binding cassette domain-containing protein [K10017; EC 7.4.2.1]
- FAZ97_25955: ATP-binding cassette domain-containing protein [K10017; EC 7.4.2.1]
- FAZ97_03880: transporter substrate-binding domain-containing protein [K10014]
- FAZ97_02035: glutamate/aspartate ABC transporter substrate-binding protein [K10001]
- FAZ97_20700: transporter substrate-binding domain-containing protein [K10001]
- gltK (FAZ97_02045): glutamate/aspartate ABC transporter permease GltK [K10002]
- FAZ97_02040: ABC transporter permease subunit [K10003]
- FAZ97_02050: ATP-binding cassette domain-containing protein [K10004; EC 7.4.2.1]
- FAZ97_18535: transporter substrate-binding domain-containing protein [K10018]
- FAZ97_18525: ABC transporter permease subunit [K10019]
- FAZ97_18530: ABC transporter permease subunit [K10020]
- FAZ97_18520: ATP-binding cassette domain-containing protein [K10021; EC 7.4.2.1]
- FAZ97_08000: transporter substrate-binding domain-containing protein [K02424]
- FAZ97_25700: transporter substrate-binding domain-containing protein [K02424]
- FAZ97_08005: ABC transporter permease subunit [K10009]
- FAZ97_00565: ABC transporter substrate-binding protein [K01999]
- FAZ97_01040: ABC transporter substrate-binding protein [K01999]
- FAZ97_02125: ABC transporter substrate-binding protein [K01999]
- FAZ97_03535: ABC transporter substrate-binding protein [K01999]
- FAZ97_04530: ABC transporter substrate-binding protein [K01999]
- FAZ97_08650: ABC transporter substrate-binding protein [K01999]
- FAZ97_14045: ABC transporter substrate-binding protein [K01999]
- FAZ97_14160: ABC transporter substrate-binding protein [K01999]
- FAZ97_14165: ABC transporter substrate-binding protein [K01999]
- FAZ97_14180: ABC transporter substrate-binding protein [K01999]
- FAZ97_20310: ABC transporter substrate-binding protein [K01999]
- FAZ97_20865: high-affinity branched-chain amino acid ABC transporter substrate-binding protein [K01999]
- FAZ97_22675: ABC transporter substrate-binding protein [K01999]
- FAZ97_22710: ABC transporter substrate-binding protein [K01999]
- FAZ97_23930: ABC transporter substrate-binding protein [K01999]
- FAZ97_24825: ABC transporter substrate-binding protein [K01999]
- FAZ97_25080: ABC transporter substrate-binding protein [K01999]
- FAZ97_26440: ABC transporter substrate-binding protein [K01999]
- FAZ97_30600: ABC transporter substrate-binding protein [K01999]
- FAZ97_32320: ABC transporter substrate-binding protein [K01999]
- FAZ97_33200: ABC transporter substrate-binding protein [K01999]
- FAZ97_33205: ABC transporter substrate-binding protein [K01999]
- FAZ97_33895: ABC transporter substrate-binding protein [K01999]
- FAZ97_10945: branched-chain amino acid ABC transporter permease [K01997]
- FAZ97_14155: branched-chain amino acid ABC transporter permease [K01997]
- FAZ97_14175: branched-chain amino acid ABC transporter permease [K01997]
- livH (FAZ97_20860): high-affinity branched-chain amino acid ABC transporter permease LivH [K01997]
- FAZ97_22670: branched-chain amino acid ABC transporter permease [K01997]
- FAZ97_22705: branched-chain amino acid ABC transporter permease [K01997]
- FAZ97_24820: branched-chain amino acid ABC transporter permease [K01997]
- FAZ97_26445: branched-chain amino acid ABC transporter permease [K01997]
- FAZ97_33195: branched-chain amino acid ABC transporter permease [K01997]
- FAZ97_33900: branched-chain amino acid ABC transporter permease [K01997]
- FAZ97_10940: ABC transporter ATP-binding protein [K01998]
- FAZ97_14150: ATP-binding cassette domain-containing protein [K01995, K01998]
- FAZ97_14170: branched-chain amino acid ABC transporter permease [K01998]
- livM (FAZ97_20855): high-affinity branched-chain amino acid ABC transporter permease LivM [K01998]
- FAZ97_22665: branched-chain amino acid ABC transporter permease [K01998]
- FAZ97_22700: branched-chain amino acid ABC transporter permease [K01998]
- FAZ97_24815: branched-chain amino acid ABC transporter permease [K01998]
- FAZ97_26450: branched-chain amino acid ABC transporter permease [K01998]
- FAZ97_33190: branched-chain amino acid ABC transporter permease [K01998]
- FAZ97_33905: ATP-binding cassette domain-containing protein [K01995, K01998]
- FAZ97_10935: ATP-binding cassette domain-containing protein [K01995]
- FAZ97_14190: ATP-binding cassette domain-containing protein [K01995]
- livG (FAZ97_20850): high-affinity branched-chain amino acid ABC transporter ATP-binding protein LivG [K01995]
- FAZ97_22660: ATP-binding cassette domain-containing protein [K01995]
- FAZ97_22695: ATP-binding cassette domain-containing protein [K01995]
- FAZ97_26455: ATP-binding cassette domain-containing protein [K01995]
- FAZ97_33185: ATP-binding cassette domain-containing protein [K01995]
- FAZ97_10930: ATP-binding cassette domain-containing protein [K01996]
- FAZ97_14145: ATP-binding cassette domain-containing protein [K01996]
- FAZ97_14185: ATP-binding cassette domain-containing protein [K01996]
- FAZ97_20845: ATP-binding cassette domain-containing protein [K01996]
- FAZ97_22655: ATP-binding cassette domain-containing protein [K01996]
- FAZ97_22690: ATP-binding cassette domain-containing protein [K01996]
- FAZ97_26460: ATP-binding cassette domain-containing protein [K01996]
- FAZ97_33180: ATP-binding cassette domain-containing protein [K01996]
- FAZ97_33910: ATP-binding cassette domain-containing protein [K01996]
- FAZ97_01365: MetQ/NlpA family lipoprotein [K02073]
- FAZ97_10165: MetQ/NlpA family lipoprotein [K02073]
- FAZ97_14575: MetQ/NlpA family ABC transporter substrate-binding protein [K02073]
- FAZ97_19250: methionine-binding protein [K02073]
- FAZ97_26200: metal ABC transporter substrate-binding protein [K02073]
- FAZ97_30115: metal ABC transporter substrate-binding protein [K02073]
- metI (FAZ97_10170): methionine ABC transporter permease MetI [K02072]
- metI (FAZ97_14585): methionine ABC transporter permease MetI [K02072]
- FAZ97_10175: ATP-binding cassette domain-containing protein [K02071]
- FAZ97_14580: ATP-binding cassette domain-containing protein [K02071]
- urtA (FAZ97_03480): urea ABC transporter substrate-binding protein [K11959]
- urtB (FAZ97_03475): urea ABC transporter permease subunit UrtB [K11960]
- urtC (FAZ97_03470): urea ABC transporter permease subunit UrtC [K11961]
- urtD (FAZ97_03465): urea ABC transporter ATP-binding protein UrtD [K11962]
- urtE (FAZ97_03460): urea ABC transporter ATP-binding subunit UrtE [K11963]
- FAZ97_33080: peptide ABC transporter substrate-binding protein [K15580]
- FAZ97_33085: ABC transporter permease subunit [K15581]
- FAZ97_33090: ABC transporter permease subunit [K15582]
- FAZ97_33095: ATP-binding cassette domain-containing protein [K15583]
- FAZ97_33100: ATP-binding cassette domain-containing protein [K10823]
- FAZ97_00970: ABC transporter substrate-binding protein [K12368]
- FAZ97_13555: ABC transporter substrate-binding protein [K12368]
- FAZ97_13550: ABC transporter permease subunit [K12369]
- FAZ97_13545: ABC transporter permease subunit [K12370]
- FAZ97_13540: ATP-binding cassette domain-containing protein [K12371]
- FAZ97_13535: dipeptide ABC transporter ATP-binding protein [K12372]
- gsiB (FAZ97_34815): glutathione ABC transporter substrate-binding protein GsiB [K13889]
- gsiC (FAZ97_34820): glutathione ABC transporter permease GsiC [K13890]
- gsiD (FAZ97_34825): glutathione ABC transporter permease GsiD [K13891]
- FAZ97_34810: dipeptide ABC transporter ATP-binding protein [K13892]
- FAZ97_06050: ABC transporter substrate-binding protein [K13893]
- FAZ97_06055: ABC transporter permease subunit [K13894]
- FAZ97_06060: ABC transporter permease subunit [K13895]
- FAZ97_06065: dipeptide ABC transporter ATP-binding protein [K13896]
- FAZ97_25235: ABC transporter substrate-binding protein [K23227]
- fhuB (FAZ97_25230): Fe(3+)-hydroxamate ABC transporter permease FhuB [K23228]
- FAZ97_25220: ATP-binding cassette domain-containing protein [K10829; EC 7.2.2.16]
- FAZ97_03240: ABC transporter permease [K09690]
- FAZ97_03245: ATP-binding cassette domain-containing protein [K09691; EC 7.5.2.14]
- FAZ97_07855: ABC transporter permease [K09694]
- nodI (FAZ97_07850): nodulation factor ABC transporter ATP-binding protein NodI [K09695]
- FAZ97_05725: lipoprotein-releasing ABC transporter permease subunit [K09808]
- lolD (FAZ97_05730): lipoprotein-releasing ABC transporter ATP-binding protein LolD [K09810; EC 7.6.2.-]
- lptF (FAZ97_03585): LPS export ABC transporter permease LptF [K07091]
- lptG (FAZ97_03580): LPS export ABC transporter permease LptG [K11720]
- lptB (FAZ97_01545): LPS export ABC transporter ATP-binding protein [K06861; EC 7.5.2.5]
- FAZ97_19545: ABC transporter permease subunit [K19341]
- FAZ97_19550: ATP-binding cassette domain-containing protein [K19340]
- msbA (FAZ97_04265): lipid A export permease/ATP-binding protein MsbA [K11085; EC 7.5.2.6]
- FAZ97_29390: cyclic nucleotide-binding domain-containing protein [K11004]
- FAZ97_11970: ATP-binding cassette domain-containing protein [K24821]
- FAZ97_25225: cyclic peptide export ABC transporter [K06160]
- FAZ97_12875: ATP-binding cassette domain-containing protein [K02471]

[Compounds on the reference map, across all species]
Orthophosphate; L-Glutamate; D-Glucose; Heme; Manganese; Glycine; Zinc cation; L-Alanine; L-Lysine; L-Aspartate; Glutathione; Sulfate; L-Arginine; L-Glutamine; L-Serine; Copper; L-Ornithine; L-Phenylalanine; Urea; Nitrite; Sucrose; sn-Glycerol 3-phosphate; D-Fructose; Oligopeptide; Dipeptide; Choline; Glycerol; Biotin; D-Ribose; L-Leucine; Putrescine; L-Histidine; myo-Inositol; N-Acetyl-D-glucosamine; L-Proline; L-Amino acid; D-Mannose; Cobalt ion; D-Xylose; L-Valine; Cellobiose; L-Threonine; Maltose; Adenosine; Lactose; Nitrate; Taurine; Riboflavin; L-Arabinose; HCO3-; Nickel; Inosine; Uridine; Spermidine; Thiosulfate; Deoxyguanosine; D-Galacturonate; Lipopolysaccharide; Thiamine; Xylitol; Guanosine; Mannitol; L-Isoleucine; 5-Aminolevulinate; Pectate; Cytidine; Carnitine; L-Cystine; Raffinose; Erythritol; Deoxyuridine; Deoxyadenosine; Betaine; D-Sorbitol; D-Methionine; Phospholipid; Deoxycytidine; Choline sulfate; Cyclomaltodextrin; alpha,alpha-Trehalose; Orthophosphoric monoester; Hydroxyproline; Inositol 1-phosphate; 4-Trimethylammoniobutanoate; 4-Amino-5-hydroxymethyl-2-methylpyrimidine; Sodium cation; Cyanate; D-Allose; Phthalate; Xylobiose; Bacitracin; Chitobiose; Nopaline; D-Rhamnose; Xanthosine; Lipoprotein; Maltotriose; Maltodextrin; Oleandomycin; Isomaltotriose; Digalacturonate; 2-Aminoethylphosphonate; Galactose oligosaccharide; Methyl beta-D-galactoside; (E)-4-(Trimethylammonio)but-2-enoate; Octopine; Ciprofloxacin; Melibiose; Deoxyinosine; Vitamin B12; Fe(III)hydroxamate; Fe(III)dicitrate; Fe-enterobactin; Molybdate; Norfloxacin; Capsular polysaccharide; Lipo-oligosaccharide; Teichoic acid; Hemine; Sparfloxacin; Moxifloxacin; Polymyxin B; Colistin sulfate; Fe2+; Fe3+; Alkanesulfonate; Coelichelin; AI-2; Mannopine; Nickel(2+); N-Formyl-4-amino-5-aminomethyl-2-methylpyrimidine; alpha-1,5-L-Arabinobiose; alpha-1,5-L-Arabinotriose; alpha-1,5-L-Arabinotetraose; Aldotetraouronic acid; Tungstate; D-Galactofuranose; S-Methyl-L-cysteine; Maltotetraose

The pathway described above: ABC transporters - Paraburkholderia acidiphila
KEGG pathway pacp02010
Class: Environmental Information Processing > Membrane transport

The ATP-binding cassette (ABC) transporters form one of the largest known protein families, and are widespread in bacteria, archaea, and eukaryotes. They couple ATP hydrolysis to active transport of a wide variety of substrates such as ions, sugars, lipids, sterols, peptides, proteins, and drugs. The structure of a prokaryotic ABC transporter usually consists of three components; typically two integral membrane proteins each having six transmembrane segments, two peripheral proteins that bind and hydrolyze ATP, and a periplasmic (or lipoprotein) substrate-binding protein. Many of the genes for the three components form operons as in fact observed in many bacterial and archaeal genomes. On the other hand, in a typical eukaryotic ABC transporter, the membrane spanning protein and the ATP-binding protein are fused, forming a multi-domain protein with the membrane-spanning domain (MSD) and the nucleotide-binding domain (NBD).
